# Biosynthesis of unsaturated fatty acids - Galdieria sulphuraria
KEGG pathway gsl01040
Organism: Galdieria sulphuraria (Eukaryotes > Plants > Red algae > Bangiophyceae)
Derived from the reference map by orthology, which does not show that the pathway is active here.
Class: Metabolism > Lipid metabolism

[Reactions]
  (6Z,9Z,12Z,15Z,18Z,21Z)-Tetracosahexaenoyl-CoA => (2E,6Z,9Z,12Z,15Z,18Z,21Z)-Tetracosaheptaenoyl-CoA. (6Z,9Z,12Z,15Z,18Z,21Z)-Tetracosahexaenoyl-CoA + Oxygen <=> (2E,6Z,9Z,12Z,15Z,18Z,21Z)-Tetracosaheptaenoyl-CoA + Hydrogen peroxide (R07934, EC 1.3.3.6). Catalysed by acyl-CoA oxidase: Gasu_21670, Gasu_50940.
  (6Z,9Z,12Z,15Z,18Z)-Tetracosapentaenoyl-CoA => (2E,6Z,9Z,12Z,15Z,18Z)-Tetracosahexaenoyl-CoA. (6Z,9Z,12Z,15Z,18Z)-Tetracosapentaenoyl-CoA + Oxygen <=> (2E,6Z,9Z,12Z,15Z,18Z)-Tetracosahexaenoyl-CoA + Hydrogen peroxide (R07950, EC 1.3.3.6). Catalysed by acyl-CoA oxidase: Gasu_21670, Gasu_50940.
  Palmitoyl-CoA => 3-Oxostearoyl-CoA + CO2 + CoA. Malonyl-CoA + Palmitoyl-CoA <=> 3-Oxostearoyl-CoA + CoA + CO2 (R07758, EC 2.3.1.199). Catalysed by fatty acid elongase 3: Gasu_34740.
  3-Oxostearoyl-CoA + NADPH + H+ => NADP+ + 3-Hydroxyoctadecanoyl-CoA. 3-Oxostearoyl-CoA + NADPH + H+ <=> 3-Hydroxyoctadecanoyl-CoA + NADP+ (R07759, EC 1.1.1.330). Catalysed by 17beta-estradiol 17-dehydrogenase / very-long-chain 3-oxoacyl-CoA reductase: Gasu_55690.
  3-Hydroxyoctadecanoyl-CoA => (2E)-Octadecenoyl-CoA. 3-Hydroxyoctadecanoyl-CoA <=> (2E)-Octadecenoyl-CoA + H2O (R07760, EC 4.2.1.134). Catalysed by very-long-chain (3R)-3-hydroxyacyl-CoA dehydratase: Gasu_12280.
  Stearoyl-CoA => Oleoyl-CoA. Stearoyl-CoA + 2 Ferrocytochrome b5 + Oxygen + 2 H+ <=> Oleoyl-CoA + 2 Ferricytochrome b5 + 2 H2O (R02222, EC 1.14.19.1). Catalysed by stearoyl-CoA desaturase (Delta-9 desaturase): Gasu_05920, Gasu_52000.
  Palmitoyl-CoA => Palmitoleoyl-CoA. Palmitoyl-CoA + 2 Ferrocytochrome b5 + Oxygen + 2 H+ <=> Palmitoleoyl-CoA + 2 Ferricytochrome b5 + 2 H2O (R12173, EC 1.14.19.1). Catalysed by stearoyl-CoA desaturase (Delta-9 desaturase): Gasu_05920, Gasu_52000.
